Organism: Magnolia biondii
Source: MapMan bin assignment (PLAZA 5.0)

Genes assigned to this bin (1):
- MBI18_g34208_MAGBIO

MapMan bin: Cell cycle organisation > mitosis and meiosis > sister chromatid separation > spindle assembly checkpoint machinery > mitotic checkpoint kinase (BUB1)
Identifier: 13.3.4.5.1
Parent bin: Cell cycle organisation > mitosis and meiosis > sister chromatid separation > spindle assembly checkpoint machinery
